# Ribosome - Sphingosinicella wutangchuni LY54
KEGG pathway swu03010
Organism: Sphingosinicella wutangchuni LY54 (Prokaryotes > Bacteria > Alphaproteobacteria > Sphingomonas)
Genes are placed on KEGG's reference pathway by orthology. The organism may not use every step.
Only part of this genome's gene assignments is listed here.
Class: Genetic Information Processing > Translation

Genes
- SH591_07315: 16S ribosomal RNA [K01977]
- rplK (SH591_04375): large subunit ribosomal protein L11 [K02867]
- rplN (SH591_13655): large subunit ribosomal protein L14 [K02874]
- rplP (SH591_13640): large subunit ribosomal protein L16 [K02878]
- rplX (SH591_13660): large subunit ribosomal protein L24 [K02895]
- rpmB (SH591_10990): large subunit ribosomal protein L28 [K02902]
- rplC (SH591_13605): large subunit ribosomal protein L3 [K02906]
- rpmE (SH591_01400): large subunit ribosomal protein L31 [K02909]
- rpmG (SH591_16035): large subunit ribosomal protein L33 [K02913]
- ykgO (SH591_11155): large subunit ribosomal protein L36 [K02919]
- rpsA (SH591_04115): small subunit ribosomal protein S1 [K02945]
- rpsL (SH591_13580): small subunit ribosomal protein S12 [K02950]
- rpsS (SH591_13625): small subunit ribosomal protein S19 [K02965]
- rpsB (SH591_01475): small subunit ribosomal protein S2 [K02967]
- rpsG (SH591_13585): small subunit ribosomal protein S7 [K02992]
- rpsH (SH591_13675): small subunit ribosomal protein S8 [K02994]
